Phospholipid metabolism in Pseudomonas flexibilis

Class: Lipid metabolism. Proteins placed by automatic annotation (unreviewed entries).

Member: acyl phosphate:glycerol-3-phosphate acyltransferase (EC 2.3.1.275). Genes: plsY (PT85_16655, A0A0B3BSE9)
  an acyl phosphate + sn-glycerol 3-phosphate = a 1-acyl-sn-glycero-3-phosphate + phosphate [RHEA:34075]
Member: phosphate acyltransferase (EC 2.3.1.274). Genes: plsX (PT85_01880, A0A0B3C198)
  a fatty acyl-[ACP] + phosphate = an acyl phosphate + holo-[ACP] [RHEA:42292]
